PCLAF: predicted functional interactions
Reactome functional interaction network. Organism: Homo sapiens.

- PCLAF has a predicted functional interaction (classifier score) with BLM (0.88), CDC45 (0.94), CDK1 (0.97), CDKN3 (0.92), DTL (0.90), EXO1 (0.91), FANCI (0.88), FOXM1 (0.88), GINS1 (0.91), GINS2 (0.92), ORC6 (0.91), PTTG1 (0.90), RAD51 (0.94), RAD51AP1 (0.89), TRAIP (0.88), UBE2T (0.93), UHRF1 (0.92), WDR76 (0.89).